Pathway: Vancomycin resistance - Erwinia tracheiphila
KEGG pathway etp01502
Organism: Erwinia tracheiphila (Prokaryotes > Bacteria > Enterobacteria > Erwinia)
Derived from the reference map by orthology, which does not show that the pathway is active here.
Only part of this genome's gene assignments is listed here.
Class: Human Diseases > Drug resistance: antimicrobial

Vancomycin (VCM) is a glycopeptide antibiotic agent that inhibits the synthesis of peptidolgycan in the production of bacterial cell walls. It is active in most Gram-positive bacteria and acts by binding to the D-Ala-D-Ala C-terminus of pentapeptide, thus blocking the addition of subunits to the peptidoglycan backbone. The resistance to VCM was first described among enterococci in the late 1980s in Europe. Subsequently, vancomycin-resistant enteococci (VRE) have been observed in many countries. The genes encoding resistance are carried on plasmids that can tranfer themselves from cell to cell and on tranponsons that can jump from plamids to the chromosome. Up to now, at least six resistance operon types are characterized, namely VanA, VanB, VanC, VanD, VanE and VanG. The VanA and VanB operons are detected on plasmids or in the chromosome, whereas the rest are found in the chromosome. In addition, Streptomyces, which is non-pathogenic, non-glycopeptide-producing actinomycete, also shows high-level resistance to VCM. In Streptomyces, novel genes (vanK and vanJ) are characterized with no counterparts found in the resistance clusters of pathogenic bacteria. The expression of vancomycin resistance pathway is induced by the VanS-VanR two component system, and D-Ala-D-Lac or D-Ala-D-Ser dipsipeptides are formed in place of D-Ala-D-Ala dipeptide. Thus, VCM cannot bind to pentadepsipeptide[D-Lac] or pentadepsipeptide[D-Ser]. The D-Ala-D-Lac variation shows high levels of resistance to VCM, especially in VanA type, wheras the D-Ala-D-Ser variation shows low levels of resistance. The modified pepidoglycan can interact with cross-linking enzymes (PBPs), thus cell wall is successfully formed.

## Genes
mraY (LU633_20965): phospho-N-acetylmuramoyl-pentapeptide-transferase [K01000; EC 2.7.8.13]
dadX (LU633_12000): catabolic alanine racemase DadX [K01775; EC 5.1.1.1]
LU633_20940: D-alanine--D-alanine ligase [K01921; EC 6.3.2.4]
murF (LU633_20970): UDP-N-acetylmuramoyl-tripeptide--D-alanyl-D-alanine ligase [K01929; EC 6.3.2.10]
murG (LU633_20950): undecaprenyldiphospho-muramoylpentapeptide beta-N-acetylglucosaminyltransferase [K02563; EC 2.4.1.227]
